A KEGG organism pathway
Organism: Mucilaginibacter gossypii (Prokaryotes > Bacteria > Bacteroidota > Mucilaginibacter)
Projected from a reference pathway through KEGG orthologs, so not all of it need apply to this organism.

[Interactions and regulation (reference wiring, genes placed by orthology)]
  DIU38_021625 [nagZ] indirectly inhibits DIU38_000190 [blaI] group (DIU38_000190 [blaI], DIU38_005060 [blaI], DIU38_007055 [blaI], DIU38_015055 [blaI], DIU38_023795 [blaI]).
  beta-Lactam antibiotics inhibits DIU38_006795 [mrcA]/DIU38_030390 [mrcA], mrdA, DIU38_020640 [ftsI] and the complex of DIU38_001040 [acrB] group (DIU38_001040 [acrB], DIU38_001675 [acrB], DIU38_004650 [acrB], DIU38_007560 [acrB], DIU38_007600 [acrB], DIU38_009790 [acrB], DIU38_010055 [acrB], DIU38_013385 [acrB], DIU38_017315 [acrB], DIU38_021955 [acrB], DIU38_022280 [acrB], DIU38_024410 [acrB], DIU38_024440 [acrB], DIU38_025335 [acrB], DIU38_026245 [acrB]) + DIU38_001670 [acrA] group (DIU38_001670 [acrA], DIU38_004645 [acrA], DIU38_007565 [acrA], DIU38_007595 [acrA], DIU38_009785 [acrA], DIU38_010060 [acrA], DIU38_013390 [acrA], DIU38_017310 [acrA], DIU38_021960 [acrA], DIU38_022275 [acrA], DIU38_024405 [acrA], DIU38_024445 [acrA], DIU38_026240 [acrA]) + DIU38_001680 [tolC] group (DIU38_001680 [tolC], DIU38_003405 [tolC], DIU38_004640 [tolC], DIU38_005940 [tolC], DIU38_009780 [tolC], DIU38_010050 [tolC], DIU38_011450 [tolC], DIU38_011735 [tolC], DIU38_012025 [tolC], DIU38_013820 [tolC], DIU38_017320 [tolC], DIU38_021965 [tolC], DIU38_022285 [tolC], DIU38_023330 [tolC], DIU38_024415 [tolC], DIU38_024435 [tolC], DIU38_026250 [tolC], DIU38_029590 [tolC], DIU38_007555 [oprM], DIU38_007605 [oprM], DIU38_013380 [oprM]).
  beta-Lactam antibiotics activates DIU38_000185 [blaR1] group (DIU38_000185 [blaR1], DIU38_005055 [blaR1], DIU38_007050 [blaR1], DIU38_015050 [blaR1], DIU38_023790 [blaR1]).
  DIU38_000185 [blaR1] group inhibits DIU38_000190 [blaI] group.

[Genes]
  DIU38_021625: glycoside hydrolase family 3 [K01207; EC 3.2.1.52]
  DIU38_000185: M48 family metalloprotease [K02172]
  DIU38_005055: hypothetical protein [K02172]
  DIU38_007050: M56 family metallopeptidase [K02172]
  DIU38_015050: M48 family metalloprotease [K02172]
  DIU38_023790: TonB family protein [K02172]
  DIU38_000190: BlaI/MecI/CopY family transcriptional regulator [K02171]
  DIU38_005060: BlaI/MecI/CopY family transcriptional regulator [K02171]
  DIU38_007055: BlaI/MecI/CopY family transcriptional regulator [K02171]
  DIU38_015055: BlaI/MecI/CopY family transcriptional regulator [K02171]
  DIU38_023795: BlaI/MecI/CopY family transcriptional regulator [K02171]
  DIU38_001670: efflux RND transporter periplasmic adaptor subunit [K03585]
  DIU38_004645: efflux RND transporter periplasmic adaptor subunit [K03585]
  DIU38_007565: efflux RND transporter periplasmic adaptor subunit [K03585]
  DIU38_007595: efflux RND transporter periplasmic adaptor subunit [K03585]
  DIU38_009785: efflux RND transporter periplasmic adaptor subunit [K03585]
  DIU38_010060: efflux RND transporter periplasmic adaptor subunit [K03585]
  DIU38_013390: efflux RND transporter periplasmic adaptor subunit [K03585]
  DIU38_017310: efflux RND transporter periplasmic adaptor subunit [K03585]
  DIU38_021960: efflux RND transporter periplasmic adaptor subunit [K03585]
  DIU38_022275: efflux RND transporter periplasmic adaptor subunit [K03585]
  DIU38_024405: efflux RND transporter periplasmic adaptor subunit [K03585]
  DIU38_024445: efflux RND transporter periplasmic adaptor subunit [K03585]
  DIU38_026240: efflux RND transporter periplasmic adaptor subunit [K03585]
  DIU38_001040: efflux RND transporter permease subunit [K18138]
  DIU38_001675: efflux RND transporter permease subunit [K18138]
  DIU38_004650: multidrug efflux RND transporter permease subunit [K18138]
  DIU38_007560: efflux RND transporter permease subunit [K18138]
  DIU38_007600: efflux RND transporter permease subunit [K18138]
  DIU38_009790: efflux RND transporter permease subunit [K18138]
  DIU38_010055: efflux RND transporter permease subunit [K18138]
  DIU38_013385: efflux RND transporter permease subunit [K18138]
  DIU38_017315: efflux RND transporter permease subunit [K18138]
  DIU38_021955: efflux RND transporter permease subunit [K18138]
  DIU38_022280: efflux RND transporter permease subunit [K18138]
  DIU38_024410: efflux RND transporter permease subunit [K18138]
  DIU38_024440: efflux RND transporter permease subunit [K18138]
  DIU38_025335: efflux RND transporter permease subunit [K18138]
  DIU38_026245: efflux RND transporter permease subunit [K18138]
  DIU38_007555: TolC family protein [K18139]
  DIU38_007605: efflux transporter outer membrane subunit [K18139]
  DIU38_013380: efflux transporter outer membrane subunit [K18139]
  DIU38_001680: TolC family protein [K12340]
  DIU38_003405: TolC family protein [K12340]
  DIU38_004640: TolC family protein [K12340]
  DIU38_005940: TolC family protein [K12340]
  DIU38_009780: TolC family protein [K12340]
  DIU38_010050: TolC family protein [K12340]
  DIU38_011450: TolC family protein [K12340]
  DIU38_011735: TolC family protein [K12340]
  DIU38_012025: TolC family protein [K12340]
  DIU38_013820: TolC family protein [K12340]
  DIU38_017320: TolC family protein [K12340]
  DIU38_021965: TolC family protein [K12340]
  DIU38_022285: TolC family protein [K12340]
  DIU38_023330: TolC family protein [K12340]
  DIU38_024415: TolC family protein [K12340]
  DIU38_024435: TolC family protein [K12340]
  DIU38_026250: TolC family protein [K12340]
  DIU38_029590: TolC family protein [K12340]
  DIU38_006795: penicillin-binding protein [K05366; EC 2.4.99.28, 3.4.16.4]
  DIU38_030390: penicillin-binding protein [K05366; EC 2.4.99.28, 3.4.16.4]
  mrdA (DIU38_032615): penicillin-binding protein 2 [K05515; EC 3.4.16.4]
  DIU38_020640: transpeptidase family protein [K03587; EC 3.4.16.4]

Name of this pathway: beta-Lactam resistance - Mucilaginibacter gossypii
KEGG pathway mgos01501
Class: Human Diseases > Drug resistance: antimicrobial
